Mitochondrial pyruvate metabolism

Organism: Humulus lupulus
Source: Plant Reactome R-HLH-1119351; GO: pyruvate catabolic process (GO:0042867)

Inferred computationally, by protein orthology, from the curated rice pathway; names of forms and residue numbers follow that pathway's proteins.

Part of: Generation of precursor metabolites and energy

Steps:

Step 1. pyruvate + CoA-SH + NAD+ => acetyl-CoA + CO2 + NADH + H+
PYR + CoA-SH + NAD+ => Ac-CoA + CO2 + NADH + H+
Takes place in: mitochondrial matrix
Catalyst: PDH complex, obsolete pyruvate dehydrogenase activity
Where:
  PYR = pyruvate
  CoA-SH = coenzyme A(4-)
  Ac-CoA = acetyl-CoA(4-)
  PDH complex = complex of 12 LPD E3:FAD complex, 20 PDH E1 heterotetramer, 20 PDH E2 trimer
  LPD E3:FAD complex = complex of FAD, LPDE3
  LPDE3 = any of LPDE3-1 (LOC_OS01G22520.1) (HUMLU_hap_000063F_016.g12.t2), LPDE3-2 (LOC_OS05G06750.1) (HUMLU_hap_000063F_016.g12.t2)
  PDH E1 heterotetramer = complex of 2 Ghost homologue of PDHE1A, 2 Ghost homologue of PDHE1B, 2 FAD
  PDH E2 trimer = complex of 3 Ghost homologue of PDHE2
Leads on, in another pathway, to: oxaloacetate + acetyl-CoA + H2O => citrate + CoA-SH (in TCA cycle (plant))

Participating genes (1): HUMLU_hap_000063F_016.g12.t2